NAD(+) biosynthesis in Ornithinimicrobium ciconiae

Class: Cofactor biosynthesis. Proteins placed by automatic annotation (unreviewed entries).

Sub-pathway: nicotinate D-ribonucleotide from nicotinate
Step 1 of 1: nicotinate phosphoribosyltransferase (EC 6.3.4.21). Genes: FNH13_13285 (A0A516GCE1)
  5-phospho-alpha-D-ribose 1-diphosphate + nicotinate + ATP + H2O = nicotinate beta-D-ribonucleotide + ADP + phosphate + diphosphate [RHEA:36163]

Sub-pathway: deamido-NAD(+) from nicotinate D-ribonucleotide
Step 1 of 1: nicotinate-nucleotide adenylyltransferase (EC 2.7.7.18). Genes: nadD (FNH13_12670, A0A516GFV0)
  nicotinate beta-D-ribonucleotide + ATP + H(+) = deamido-NAD(+) + diphosphate [RHEA:22860]

Sub-pathway: NAD(+) from deamido-NAD(+) (ammonia route)
Step 1 of 1: NAD(+) synthase (EC 6.3.1.5). Genes: nadE (FNH13_01725, A0A516G6P4), nadE (FNH13_03050, A0A516G7D1)
  deamido-NAD(+) + NH4(+) + ATP = AMP + diphosphate + NAD(+) + H(+) [RHEA:21188]

Sub-pathway: quinolinate from L-kynurenine
Step 2 of 3: kynureninase (EC 3.7.1.3). Genes: FNH13_13610 (A0A516GCL4)
  3-hydroxy-L-kynurenine + H2O = 3-hydroxyanthranilate + L-alanine + H(+) [RHEA:25143]
  L-kynurenine + H2O = anthranilate + L-alanine + H(+) [RHEA:16813]
